Glycolysis in Actinomadura rayongensis

Class: Carbohydrate degradation. Proteins placed by automatic annotation (unreviewed entries).

Sub-pathway: D-glyceraldehyde 3-phosphate and glycerone phosphate from D-glucose
Step 2 of 4: glucose-6-phosphate isomerase (EC 5.3.1.9). Genes: pgi (GQ466_24245, A0A6I4WC23)
  alpha-D-glucose 6-phosphate = beta-D-fructose 6-phosphate [RHEA:11816]
Step 3 of 4: diphosphate--fructose-6-phosphate 1-phosphotransferase (EC 2.7.1.90). Genes: pfp (GQ466_07735, A0A6I4W371)
  beta-D-fructose 6-phosphate + diphosphate = beta-D-fructose 1,6-bisphosphate + phosphate + H(+) [RHEA:13613]
Step 4 of 4: fructose-bisphosphate aldolase (EC 4.1.2.13). Genes: fbaA (GQ466_22965, A0A6I4WJU8)
  beta-D-fructose 1,6-bisphosphate = D-glyceraldehyde 3-phosphate + dihydroxyacetone phosphate [RHEA:14729]

Sub-pathway: D-glyceraldehyde 3-phosphate from glycerone phosphate
Step 1 of 1: triose-phosphate isomerase (EC 5.3.1.1). Genes: tpiA (GQ466_26685, A0A6I4W9U1)
  D-glyceraldehyde 3-phosphate = dihydroxyacetone phosphate [RHEA:18585]

Sub-pathway: pyruvate from D-glyceraldehyde 3-phosphate
Step 2 of 5: phosphoglycerate kinase (EC 2.7.2.3). Genes: pgk (GQ466_26680, A0A6I4WD18)
  (2R)-3-phosphoglycerate + ATP = (2R)-3-phospho-glyceroyl phosphate + ADP [RHEA:14801]
Step 3 of 5: phosphoglycerate mutase (2,3-diphosphoglycerate-dependent) (EC 5.4.2.11); phosphoglycerate mutase (2,3-diphosphoglycerate-independent) (EC 5.4.2.12). Genes: gpmA (GQ466_21860, A0A6I4W932)
  (2R)-2-phosphoglycerate = (2R)-3-phosphoglycerate [RHEA:15901]
Step 4 of 5: phosphopyruvate hydratase (EC 4.2.1.11). Genes: eno (GQ466_19105, A0A6I4W976)
  (2R)-2-phosphoglycerate = phosphoenolpyruvate + H2O [RHEA:10164]
Step 5 of 5: pyruvate kinase (EC 2.7.1.40). Genes: pyk (GQ466_08695, A0A6I4WAL4)
  pyruvate + ATP = phosphoenolpyruvate + ADP + H(+) [RHEA:18157]
